Organism: Populus trichocarpa
Source: MapMan bin assignment (PLAZA 5.0)

Carbamoyl phosphate synthetase heterodimer (3):
LOC18094578, LOC7461992, LOC7475373

Aspartate transcarbamoylase (1):
- LOC7478712 (aspartate carbamoyltransferase 1, chloroplastic)

Dihydroorotase (1):
- LOC7469552 (dihydroorotase, mitochondrial)

Dihydroorotate dehydrogenase (1):
LOC7486362

UMP synthase (3):
- LOC127905063 (uridine 5'-monophosphate synthase-like)
- LOC7487010 (uridine 5'-monophosphate synthase)
- LOC7460230 (uridine 5'-monophosphate synthase)

CTP synthetase (5):
- LOC7495226 (uncharacterized LOC7495226)
- LOC7464580 (uncharacterized LOC7464580)
- LOC7497562 (uncharacterized LOC7497562)
- LOC7460661 (uncharacterized LOC7460661)
- LOC7477774 (uncharacterized LOC7477774)

MapMan bin: Nucleotide metabolism > pyrimidines > de novo biosynthesis
Identifier: 6.2.1
Parent bin: Nucleotide metabolism > pyrimidines
Child terms with annotated genes: Nucleotide metabolism > pyrimidines > de novo biosynthesis > carbamoyl phosphate synthetase heterodimer (3); Nucleotide metabolism > pyrimidines > de novo biosynthesis > aspartate transcarbamoylase (1); Nucleotide metabolism > pyrimidines > de novo biosynthesis > dihydroorotase (1); Nucleotide metabolism > pyrimidines > de novo biosynthesis > dihydroorotate dehydrogenase (1); Nucleotide metabolism > pyrimidines > de novo biosynthesis > UMP synthase (3); Nucleotide metabolism > pyrimidines > de novo biosynthesis > CTP synthetase (5)
